Pseudomonas nicosulfuronedens S14 (Dengtongchu/Genome-metabolic-model): Central Metabolism
Organism: Pseudomonas nicosulfuronedens
5 reactions and 5 genes.
The model file names no subsystems; reactions are grouped by the subsystem or pathway that their identifiers have in BiGG, VMH, KEGG or MetaCyc, so a group may be only a fragment of its pathway.

reaction | equation | compartment | EC | gene rule | PMID
13PPDH: 1,3-propanediol dehydrogenase | 3-Hydroxypropanal + H+ + Nicotinamide adenine dinucleotide - reduced ⇌ 1,3-Propanediol + Nicotinamide adenine dinucleotide | cytosol | 1.1.1.202 | NODE_4_length_586607_cov_42_502454_466 | -
G3PD: Glycerol-3-phosphate dehydrogenase (FAD) | Flavin adenine dinucleotide oxidized + Glycerol 3-phosphate ⇌ Dihydroxyacetone phosphate + Flavin adenine dinucleotide reduced | cytosol | 1.1.5.3, 1.1.99.5 | NODE_8_length_224029_cov_42_417701_125 | -
INS2D: Inositol 2-dehydrogenase | Myo-Inositol + Nicotinamide adenine dinucleotide → 2-Inosose + H+ + Nicotinamide adenine dinucleotide - reduced | cytosol | 1.1.1.18 | - | -
OCOAT1: 3-oxoacid CoA-transferase (Succinyl-CoA: acetoacetate) | Acetoacetate + Succinyl-CoA ⇌ Acetoacetyl-CoA + Succinate | cytosol | 2.8.3.5 | NODE_5_length_437881_cov_41_577754_298 or (NODE_4_length_586607_cov_42_502454_116 and NODE_4_length_586607_cov_42_502454_117) | -
VACOAI: Vinylacetyl-CoA Delta-isomerase | Vinylacetyl-CoA ⇌ Crotonoyl-CoA | cytosol | 5.3.3.3 | - | -

Genes: NODE_4_length_586607_cov_42_502454_466, NODE_8_length_224029_cov_42_417701_125, NODE_5_length_437881_cov_41_577754_298, NODE_4_length_586607_cov_42_502454_116, NODE_4_length_586607_cov_42_502454_117